# Porphyrin metabolism - Geotalea daltonii
KEGG pathway geo00860
Organism: Geotalea daltonii (Prokaryotes > Bacteria > Thermodesulfobacteriota > Geotalea)
The steps and any description are KEGG's general ones. This genome's genes are matched to them by orthology.
Class: Metabolism > Metabolism of cofactors and vitamins

Cobalamin biosynthesis, cobyrinate a,c-diamide => cobalamin (module M00122, complete in this genome)
1. Cob(II)yrinate a,c diamide => Adenosyl cobyrinate a,c diamide. 2 ATP + 2 Cob(II)yrinate a,c diamide + [Reduced NADPH---hemoprotein reductase] <=> 2 Triphosphate + 2 Adenosyl cobyrinate a,c diamide + [Oxidized NADPH---hemoprotein reductase] (R12184, EC 2.5.1.17). Catalysed by cob(I)alamin adenosyltransferase: cobA (Geob_3143).
2. Adenosyl cobyrinate a,c diamide => Adenosyl cobyrinate hexaamide. Adenosyl cobyrinate a,c diamide + 4 L-Glutamine + 4 ATP + 4 H2O <=> Adenosyl cobyrinate hexaamide + 4 L-Glutamate + 4 Orthophosphate + 4 ADP (R05225, EC 6.3.5.10). Catalysed by adenosylcobyric acid synthase: cbiH_cbiP (Geob_0038).
3. Adenosyl cobyrinate hexaamide => Adenosyl cobinamide. ATP + Adenosyl cobyrinate hexaamide + (R)-1-Aminopropan-2-ol <=> ADP + Orthophosphate + Adenosyl cobinamide (R07302, EC 6.3.1.10). Catalysed by adenosylcobinamide-phosphate synthase: cbiB (Geob_0039).
4. Adenosyl cobinamide => Adenosyl cobinamide phosphate. Adenosyl cobinamide + ATP <=> Adenosyl cobinamide phosphate + ADP (R05221, EC 2.7.1.156). Catalysed by adenosylcobinamide kinase / adenosylcobinamide-phosphate guanylyltransferase: cobU (Geob_0538). Alternatively: Adenosyl cobinamide + GTP <=> Adenosyl cobinamide phosphate + GDP (R06558, EC 2.7.1.156). Catalysed by adenosylcobinamide kinase / adenosylcobinamide-phosphate guanylyltransferase: cobU.
  Alternative to steps 3-4: Adenosyl cobyrinate hexaamide => Adenosyl cobinamide phosphate. Adenosyl cobyrinate hexaamide + D-1-Aminopropan-2-ol O-phosphate + ATP <=> Adenosyl cobinamide phosphate + ADP + Orthophosphate (R06529, EC 6.3.1.10). Catalysed by adenosylcobinamide-phosphate synthase: cbiB.
5. Adenosyl cobinamide phosphate => Adenosine-GDP-cobinamide. Adenosyl cobinamide phosphate + GTP <=> Adenosine-GDP-cobinamide + Diphosphate (R05222, EC 2.7.7.62). Catalysed by adenosylcobinamide kinase / adenosylcobinamide-phosphate guanylyltransferase: cobU.
6. New starting compound: Dimethylbenzimidazole => N1-(5-Phospho-alpha-D-ribosyl)-5,6-dimethylbenzimidazole. Nicotinate D-ribonucleotide + Dimethylbenzimidazole <=> Nicotinate + N1-(5-Phospho-alpha-D-ribosyl)-5,6-dimethylbenzimidazole + H+ (R04148, EC 2.4.2.21). Catalysed by nicotinate-nucleotide--dimethylbenzimidazole phosphoribosyltransferase: cobT (Geob_0539).
7. N1-(5-Phospho-alpha-D-ribosyl)-5,6-dimethylbenzimidazole => alpha-Ribazole. N1-(5-Phospho-alpha-D-ribosyl)-5,6-dimethylbenzimidazole + H2O <=> alpha-Ribazole + Orthophosphate (R04594, EC 3.1.3.73). Catalysed by alpha-ribazole phosphatase: cobC (Geob_0541).
8. Adenosine-GDP-cobinamide + alpha-Ribazole => Cobamide coenzyme. Cobamide coenzyme + GMP <=> Adenosine-GDP-cobinamide + alpha-Ribazole (R05223, EC 2.7.8.26). Catalysed by adenosylcobinamide-GDP ribazoletransferase: cobS (Geob_0540).

Siroheme biosynthesis, glutamyl-tRNA => siroheme (module M00846, complete in this genome)
1. L-Glutamyl-tRNA(Glu) => (S)-4-Amino-5-oxopentanoate. L-Glutamyl-tRNA(Glu) + NADPH + H+ <=> (S)-4-Amino-5-oxopentanoate + tRNA(Glu) + NADP+ (R04109, EC 1.2.1.70). Catalysed by glutamyl-tRNA reductase: hemA (Geob_1300).
2. (S)-4-Amino-5-oxopentanoate => 5-Aminolevulinate. 5-Aminolevulinate <=> (S)-4-Amino-5-oxopentanoate (R02272, EC 5.4.3.8). Catalysed by glutamate-1-semialdehyde 2,1-aminomutase: hemL (Geob_0461).
3. 5-Aminolevulinate => Porphobilinogen. 2 5-Aminolevulinate <=> Porphobilinogen + 2 H2O (R00036, EC 4.2.1.24). Catalysed by porphobilinogen synthase: hemB (Geob_1247).
4. Porphobilinogen => Hydroxymethylbilane. 4 Porphobilinogen + H2O <=> Hydroxymethylbilane + 4 Ammonia (R00084, EC 2.5.1.61). Catalysed by hydroxymethylbilane synthase: hemC (Geob_1299).
5. Hydroxymethylbilane => Uroporphyrinogen III. Hydroxymethylbilane <=> Uroporphyrinogen III + H2O (R03165, EC 4.2.1.75). Catalysed by uroporphyrinogen III methyltransferase / synthase: hemD (Geob_1298).
6. Uroporphyrinogen III => Precorrin 2. 2 S-Adenosyl-L-methionine + Uroporphyrinogen III <=> 2 S-Adenosyl-L-homocysteine + Precorrin 2 (R03194, EC 2.1.1.107). Catalysed by uroporphyrinogen III methyltransferase / synthase: hemD.
7. Precorrin 2 => Sirohydrochlorin. Precorrin 2 + NAD+ <=> Sirohydrochlorin + NADH + H+ (R03947, EC 1.3.1.76). Catalysed by precorrin-2 dehydrogenase: cysG (Geob_1302).
8. Sirohydrochlorin => Siroheme. Siroheme + 2 H+ <=> Fe2+ + Sirohydrochlorin (R02864, EC 4.99.1.4). Catalysed by sirohydrochlorin ferrochelatase: cbiX (Geob_0029).

Heme biosynthesis, plants and bacteria, glutamate => heme (module M00121, partly present)
1. L-Glutamate => L-Glutamyl-tRNA(Glu). tRNA(Glu) + L-Glutamate + ATP <=> L-Glutamyl-tRNA(Glu) + Diphosphate + AMP (R05578, EC 6.1.1.17). Catalysed by glutamyl-tRNA synthetase: gltX (Geob_2921).
2. L-Glutamyl-tRNA(Glu) => (S)-4-Amino-5-oxopentanoate. Reaction R04109 (hemA), as in step 1 of module M00846.
3. (S)-4-Amino-5-oxopentanoate => 5-Aminolevulinate. Reaction R02272 (hemL), as in step 2 of module M00846.
4. 5-Aminolevulinate => Porphobilinogen. Reaction R00036 (hemB), as in step 3 of module M00846.
5. Porphobilinogen => Hydroxymethylbilane. Reaction R00084 (hemC), as in step 4 of module M00846.
6. Hydroxymethylbilane => Uroporphyrinogen III. Reaction R03165 (hemD), as in step 5 of module M00846.
7. Uroporphyrinogen III => Coproporphyrinogen III. Uroporphyrinogen III <=> Coproporphyrinogen III + 4 CO2 (R03197, EC 4.1.1.37). Catalysed by uroporphyrinogen decarboxylase: hemE (Geob_0015), Geob_2498, Geob_2542.
8. Coproporphyrinogen III => Protoporphyrinogen IX. Reaction R03220 or R06895. No gene is listed for this step.
9. Protoporphyrinogen IX => Protoporphyrin. Protoporphyrinogen IX + 3 Oxygen <=> Protoporphyrin + 3 Hydrogen peroxide (R03222, EC 1.3.3.4). Catalysed by protoporphyrinogen/coproporphyrinogen III oxidase: hemY (Geob_3715). Alternatively: Protoporphyrinogen IX + 3 Quinone <=> Protoporphyrin + 3 Hydroquinone (R09489, EC 1.3.5.3). Catalysed by menaquinone-dependent protoporphyrinogen oxidase: hemG (Geob_0349).
10. Protoporphyrin => Heme. Protoporphyrin + Fe2+ <=> Heme + 2 H+ (R00310, EC 4.98.1.1). Catalysed by protoporphyrin/coproporphyrin ferrochelatase: hemH (Geob_1076).

Cobalamin biosynthesis, anaerobic, uroporphyrinogen III => sirohydrochlorin => cobyrinate a,c-diamide (module M00924, partly present)
1. Uroporphyrinogen III => Precorrin 2. Reaction R03194 (hemD), as in step 6 of module M00846.
2. Precorrin 2 => Sirohydrochlorin. Reaction R03947 (cysG), as in step 7 of module M00846.
3. Sirohydrochlorin => Cobalt-sirohydrochlorin. Reaction R05807. No gene is listed for this step.
4. Cobalt-sirohydrochlorin => Cobalt-factor III. Cobalt-sirohydrochlorin + S-Adenosyl-L-methionine <=> Cobalt-factor III + S-Adenosyl-L-homocysteine (R05808, EC 2.1.1.151). Catalysed by precorrin-2/cobalt-factor-2 C20-methyltransferase: cbiL (Geob_0033).
5. Cobalt-factor III => Cobalt-precorrin 4. Reaction R11580. No gene is listed for this step.
6. Cobalt-precorrin 4 => Cobalt-precorrin 5A. Cobalt-precorrin 4 + S-Adenosyl-L-methionine <=> Cobalt-precorrin 5A + S-Adenosyl-L-homocysteine (R05810, EC 2.1.1.271). Catalysed by precorrin-4/cobalt-precorrin-4 C11-methyltransferase: cbiF (Geob_0034).
7. Cobalt-precorrin 5A => Cobalt-precorrin 5B. Cobalt-precorrin 5A + H2O <=> Cobalt-precorrin 5B + Acetaldehyde (R07772, EC 3.7.1.12). Catalysed by cobalt-precorrin 5A hydrolase: cbiG (Geob_0036).
8. Cobalt-precorrin 5B => Cobalt-precorrin 6. Cobalt-precorrin 5B + S-Adenosyl-L-methionine <=> Cobalt-precorrin 6 + S-Adenosyl-L-homocysteine (R07773, EC 2.1.1.195). Catalysed by cobalt-precorrin-5B (C1)-methyltransferase: cbiD (Geob_0031).
9. Cobalt-precorrin 6 => Cobalt-dihydro-precorrin 6. Reaction R05812. No gene is listed for this step.
10. Cobalt-dihydro-precorrin 6 => Cobalt-precorrin 7. Cobalt-dihydro-precorrin 6 + S-Adenosyl-L-methionine <=> Cobalt-precorrin 7 + S-Adenosyl-L-homocysteine + CO2 (R07774, EC 2.1.1.196). Catalysed by precorrin-6B C5,15-methyltransferase / cobalt-precorrin-6B C5,C15-methyltransferase: cbiET (Geob_0032).
11. Cobalt-precorrin 7 => Cobalt-precorrin 8. Cobalt-precorrin 7 + S-Adenosyl-L-methionine <=> Cobalt-precorrin 8 + S-Adenosyl-L-homocysteine (R07775, EC 2.1.1.289). Catalysed by precorrin-6B C5,15-methyltransferase / cobalt-precorrin-6B C5,C15-methyltransferase: cbiET.
12. Cobalt-precorrin 8 <=> Cobyrinate (R05814, EC 5.4.99.60). Catalysed by precorrin-8X/cobalt-precorrin-8 methylmutase: cbiC (Geob_0030).
13. Cobyrinate => Cob(II)yrinate a,c diamide. Cobyrinate + 2 L-Glutamine + 2 ATP + 2 H2O <=> Cob(II)yrinate a,c diamide + 2 L-Glutamate + 2 ADP + 2 Orthophosphate (R05815, EC 6.3.5.11). Catalysed by cobyrinic acid a,c-diamide synthase: cbiA (Geob_0542).

Heme biosynthesis, bacteria, glutamyl-tRNA => coproporphyrin III => heme (module M00926, partly present)
1. L-Glutamyl-tRNA(Glu) => (S)-4-Amino-5-oxopentanoate. Reaction R04109 (hemA), as in step 1 of module M00846.
2. (S)-4-Amino-5-oxopentanoate => 5-Aminolevulinate. Reaction R02272 (hemL), as in step 2 of module M00846.
3. 5-Aminolevulinate => Porphobilinogen. Reaction R00036 (hemB), as in step 3 of module M00846.
4. Porphobilinogen => Hydroxymethylbilane. Reaction R00084 (hemC), as in step 4 of module M00846.
5. Hydroxymethylbilane => Uroporphyrinogen III. Reaction R03165 (hemD), as in step 5 of module M00846.
6. Uroporphyrinogen III => Coproporphyrinogen III. Reaction R03197 (hemE, Geob_2498, Geob_2542), as in step 7 of module M00121.
7. Coproporphyrinogen III => Coproporphyrin III. Coproporphyrinogen III + 3 Oxygen <=> Coproporphyrin III + 3 Hydrogen peroxide (R04178, EC 1.3.3.15). Catalysed by protoporphyrinogen/coproporphyrinogen III oxidase: hemY.
8. Coproporphyrin III => Fe-coproporphyrin III. Fe-coproporphyrin III + 2 H+ <=> Coproporphyrin III + Fe2+ (R11329, EC 4.99.1.9). Catalysed by protoporphyrin/coproporphyrin ferrochelatase: hemH.
9. Fe-coproporphyrin III => Heme. Reaction R11522. No gene is listed for this step.

Cobalamin biosynthesis, aerobic, uroporphyrinogen III => precorrin 2 => cobyrinate a,c-diamide (module M00925, partly present)
1. Uroporphyrinogen III => Precorrin 2. Reaction R03194 (hemD), as in step 6 of module M00846.
2. Precorrin 2 => Precorrin 3A. S-Adenosyl-L-methionine + Precorrin 2 <=> S-Adenosyl-L-homocysteine + Precorrin 3A + H+ (R03948, EC 2.1.1.130). Catalysed by precorrin-2/cobalt-factor-2 C20-methyltransferase: cbiL.
3. Precorrin 3A => Precorrin 3B. Reaction R05217. No gene is listed for this step.
4. Precorrin 3B => Precorrin 4. Reaction R05180. No gene is listed for this step.
5. Precorrin 4 => Precorrin 5. S-Adenosyl-L-methionine + Precorrin 4 <=> S-Adenosyl-L-homocysteine + Precorrin 5 (R05181, EC 2.1.1.133). Catalysed by precorrin-4/cobalt-precorrin-4 C11-methyltransferase: cbiF.
6. Precorrin 5 => Precorrin 6X. Reaction R05219. No gene is listed for this step.
7. Precorrin 6X => Precorrin 6Y. Reaction R05150. No gene is listed for this step.
8. Precorrin 6Y => Precorrin 8X. 2 S-Adenosyl-L-methionine + Precorrin 6Y <=> 2 S-Adenosyl-L-homocysteine + Precorrin 8X + CO2 (R05149, EC 2.1.1.132). Catalysed by precorrin-6B C5,15-methyltransferase / cobalt-precorrin-6B C5,C15-methyltransferase: cbiET.
9. Precorrin 8X <=> Hydrogenobyrinate (R05177, EC 5.4.99.61). Catalysed by precorrin-8X/cobalt-precorrin-8 methylmutase: cbiC.
10. Hydrogenobyrinate => Hydrogenobyrinate a,c diamide. Hydrogenobyrinate + 2 L-Glutamine + 2 ATP + 2 H2O <=> Hydrogenobyrinate a,c diamide + 2 Orthophosphate + 2 L-Glutamate + 2 ADP (R05224, EC 6.3.5.9). Catalysed by cobyrinic acid a,c-diamide synthase: cbiA.
11. Hydrogenobyrinate a,c diamide => Cob(II)yrinate a,c diamide. Reaction R05227. No gene is listed for this step.

Further reactions
  Fe-coproporphyrin III => Heme. Fe-coproporphyrin III + 2 S-Adenosyl-L-methionine <=> Heme + 2 CO2 + 2 5'-Deoxyadenosine + 2 L-Methionine (R12002, EC 1.3.98.6). Catalysed by AdoMet-dependent heme synthase: Geob_0014.
  Cob(I)yrinate a,c diamide => Adenosyl cobyrinate a,c diamide. Cob(I)yrinate a,c diamide + ATP <=> Adenosyl cobyrinate a,c diamide + Triphosphate (R05220, EC 2.5.1.17). Catalysed by cob(I)alamin adenosyltransferase: cobA.
  Uroporphyrinogen I => Coproporphyrinogen I. Uroporphyrinogen I <=> Coproporphyrinogen I + 4 CO2 (R04972, EC 4.1.1.37). Catalysed by uroporphyrinogen decarboxylase: hemE, Geob_2498, Geob_2542.
  13(1)-Oxo-magnesium-protoporphyrin IX 13-monomethyl ester => Divinylprotochlorophyllide. 13(1)-Oxo-magnesium-protoporphyrin IX 13-monomethyl ester + S-Adenosyl-L-methionine <=> Divinylprotochlorophyllide + 5'-Deoxyadenosine + L-Methionine (R06270, EC 1.21.98.3). Catalysed by anaerobic magnesium-protoporphyrin IX monomethyl ester cyclase: Geob_0066, Geob_3339.
  13(1)-Hydroxy-magnesium-protoporphyrin IX 13-monomethyl ester => 13(1)-Oxo-magnesium-protoporphyrin IX 13-monomethyl ester. 13(1)-Hydroxy-magnesium-protoporphyrin IX 13-monomethyl ester + S-Adenosyl-L-methionine <=> 13(1)-Oxo-magnesium-protoporphyrin IX 13-monomethyl ester + 5'-Deoxyadenosine + L-Methionine (R06269, EC 1.21.98.3). Catalysed by anaerobic magnesium-protoporphyrin IX monomethyl ester cyclase: Geob_0066, Geob_3339.
  Magnesium protoporphyrin monomethyl ester => 13(1)-Hydroxy-magnesium-protoporphyrin IX 13-monomethyl ester. Magnesium protoporphyrin monomethyl ester + S-Adenosyl-L-methionine + H2O <=> 13(1)-Hydroxy-magnesium-protoporphyrin IX 13-monomethyl ester + 5'-Deoxyadenosine + L-Methionine (R06268, EC 1.21.98.3). Catalysed by anaerobic magnesium-protoporphyrin IX monomethyl ester cyclase: Geob_0066, Geob_3339.
  Fe2+ => Fe3+. Oxygen + 4 Fe2+ + 4 H+ <=> 4 Fe3+ + 2 H2O (R00078, EC 1.16.3.1). Catalysed by bacterioferritin: Geob_3581.
  Cob(I)alamin => Cobamide coenzyme. ATP + Cob(I)alamin <=> Triphosphate + Cobamide coenzyme (R01492, EC 2.5.1.17). Catalysed by cob(I)alamin adenosyltransferase: cobA.
  L-Threonine O-3-phosphate => D-1-Aminopropan-2-ol O-phosphate. L-Threonine O-3-phosphate <=> D-1-Aminopropan-2-ol O-phosphate + CO2 (R06530, EC 4.1.1.81). Catalysed by threonine-phosphate decarboxylase: cobD (Geob_0040).
  Cobinamide => Adenosyl cobinamide. ATP + Cobinamide <=> Triphosphate + Adenosyl cobinamide (R07268, EC 2.5.1.17). Catalysed by cob(I)alamin adenosyltransferase: cobA.
  Aminoimidazole ribotide => 5-Hydroxybenzimidazole. Aminoimidazole ribotide + S-Adenosyl-L-methionine + Reduced acceptor <=> 5-Hydroxybenzimidazole + 5'-Deoxyadenosine + L-Methionine + Formate + Ammonia + Orthophosphate + Acceptor (R11919, EC 4.1.99.23). Catalysed by 5-hydroxybenzimidazole synthase: thiC-2 (Geob_0543).

Modules complete in this genome
  Cobalamin biosynthesis, cobyrinate a,c-diamide => cobalamin (M00122)
  Siroheme biosynthesis, glutamyl-tRNA => siroheme (M00846)
